Mugineic acid biosynthesis

Organism: Eucalyptus grandis
Source: Plant Reactome R-EGR-9025754

Inferred computationally, by protein orthology, from the curated rice pathway; names of forms and residue numbers follow that pathway's proteins.

Part of: Response to iron deficiency

Steps (the source gives no order; links and order are inferred where one step's product is used by another):

1. Synthesis of SAM
Inputs: L-Met + H2O + ATP
Outputs: PPi + AdoMet + Pi
Location: cytosol
Catalysed by: LOC104415288, methionine adenosyltransferase activity (EC 2.5.1.6)
Where:
  L-Met = L-methionine zwitterion
  AdoMet = S-adenosyl-L-methionine zwitterion
Leads to: step 2

2. Synthesis of nicotianamine
Inputs: AdoMet
Outputs: 5'-methylthioadenosine + nicotianamine
Location: cytosol
Catalysed by: Homologues of NAS2, nicotianamine synthase activity (EC 2.5.1.43)
Where:
  5'-methylthioadenosine = 5'-S-methyl-5'-thioadenosine
  nicotianamine = (S,S,S)-nicotianamine
  Homologues of NAS2 = any of LOC104428248, LOC104414670

Members (3): LOC104414670, LOC104415288, LOC104428248